Folate Metabolism in Actinoplanes rectilineatus NRRL B 16090
Subsystem of EMBL GEMs Actinoplanes rectilineatus NRRL B 16090, a genome-scale metabolic model of Actinoplanes rectilineatus NRRL B 16090. It holds 14 reactions and 11 genes.
The model file names no subsystems; reactions are grouped by the subsystem or pathway that their identifiers have in BiGG, VMH, KEGG or MetaCyc, so a group may be only a fragment of its pathway.

1. Glycolaldehyde dehydrogenase (GCALDD), EC 1.2.1.21
   Glycolaldehyde + H2O + NAD+ → Glycolate + 2 H+ + NADH  (cytosol)
   Genes: WP_045746503.1

2. Glycine Cleavage System (GLYCL), EC 2.1.2.10
   Glycine + NAD+ + 5,6,7,8-Tetrahydrofolate → CO2 + 5,10-Methylenetetrahydrofolate + NADH + Ammonium  (cytosol)
   Genes: WP_045746830.1

3. Methylenetetrahydrofolate dehydrogenase (NADP) (MTHFD), EC 1.5.1.5
   5,10-Methylenetetrahydrofolate + NADP+ ⇌ 5,10-Methenyltetrahydrofolate + NADPH  (cytosol)
   Genes: WP_045743087.1

4. Methenyltetrahydrofolate cyclohydrolase (MTHFC), EC 3.5.4.9
   H2O + 5,10-Methenyltetrahydrofolate ⇌ 10-Formyltetrahydrofolate + H+  (cytosol)
   Genes: WP_045743087.1

5. Tetrahydrofolate aminomethyltransferase (THFAT), EC 2.1.2.10
   H2O + 5,10-Methenyltetrahydrofolate → 5-Formyltetrahydrofolate + H+  (cytosol)
   Genes: WP_045745381.1

6. Aminomethyltransferase (FOMETRi), EC 2.1.2.10
   5-Formyltetrahydrofolate + H+ → H2O + 5,10-Methenyltetrahydrofolate  (cytosol)
   Genes: WP_045744561.1

7. Methylenetetrahydrofolate dehydrogenase  NAD (MTHFD2i), EC 1.5.1.15
   5,10-Methylenetetrahydrofolate + NAD+ → 5,10-Methenyltetrahydrofolate + NADH  (cytosol)
   Genes: WP_045743087.1 or WP_045746050.1

8. 5,10-methylenetetrahydrofolate reductase (NADH) (MTHFR2), EC 1.5.1.20
   2 H+ + 5,10-Methylenetetrahydrofolate + NADH → 5-Methyltetrahydrofolate + NAD+  (cytosol)
   Genes: WP_045745938.1

9. 5,10-methylenetetrahydrofolate reductase (NADH) (MTHFR2_1), EC 1.5.1.20
   H+ + 5,10-Methylenetetrahydrofolate + NADH → 5-Methyltetrahydrofolate + NAD+  (cytosol)
   Genes: WP_045745938.1

10. 5 10 methylenetetrahydrofolatereductase  NADPH (MTHFR3), EC 1.5.1.20
   2 H+ + 5,10-Methylenetetrahydrofolate + NADPH → 5-Methyltetrahydrofolate + NADP+  (cytosol)
   Genes: WP_045745938.1

11. 2-amino-4-hydroxy-6-hydroxymethyldihydropteridine diphosphokinase (HPPK)
   ATP + 2 Amino 4 hydroxy 6 hydroxymethyl 7 8 dihydropteridine → AMP + H+ + 2 Amino 4 hydroxy 6 hydroxymethyl 7 8 dihydropteridine diphosphate  (cytosol)
   Genes: WP_045744073.1

12. Dihydropteroate synthase (FOLD3), EC 2.5.1.15
   4-Aminobenzoate + 2 Amino 4 hydroxy 6 hydroxymethyl 7 8 dihydropteridine diphosphate → Dihydropteroate + Diphosphate  (cytosol)
   Genes: WP_063775537.1 or WP_083449288.1

13. Dihydrofolate reductase (DHFOR2)
   7,8-Dihydrofolate + NADP+ ⇌ NADPH + Folate  (cytosol)

14. Folate reductase (FOLR2), EC 1.5.1.3
   NADPH + Folate → 7,8-Dihydrofolate + NADP+  (cytosol)
   Genes: WP_045743068.1